Fatty acid beta-oxidation in Actinacidiphila paucisporea

Class: Lipid metabolism. Proteins placed by automatic annotation (unreviewed entries).

Member: 3-hydroxyacyl-CoA dehydrogenase (EC 1.1.1.35). Genes: SAMN05216499_104192 (A0A1M7AUN0), SAMN05216499_11454 (A0A1M7LHC0)
  a (3S)-3-hydroxyacyl-CoA + NAD(+) = a 3-oxoacyl-CoA + NADH + H(+) [RHEA:22432]
